Urate degradation in Massarina eburnea CBS 473.64

Class: Purine metabolism. Proteins placed by automatic annotation (unreviewed entries).

Sub-pathway: (S)-allantoin from urate
Step 1 of 3: factor independent urate hydroxylase (EC 1.7.3.3). Genes: P280DRAFT_466339 (A0A6A6SEH1)
  urate + O2 + H2O = 5-hydroxyisourate + H2O2 [RHEA:21368]
